Pathway: Glycerophospholipid metabolism - Enterocloster clostridioformis
KEGG pathway eclf00564
Organism: Enterocloster clostridioformis (Prokaryotes > Bacteria > Clostridia > Enterocloster)
The steps and any description are KEGG's general ones. This genome's genes are matched to them by orthology.
Only part of this genome's gene assignments is listed here.
Class: Metabolism > Lipid metabolism

[Reactions]
- sn-Glycerol 3-phosphate => 1-Acyl-sn-glycerol 3-phosphate. Acyl phosphate + sn-Glycerol 3-phosphate <=> 1-Acyl-sn-glycerol 3-phosphate + Orthophosphate (R12241, EC 2.3.1.275). Catalysed by acyl phosphate:glycerol-3-phosphate acyltransferase: plsY (QMP25_10105).
- CDP-diacylglycerol => Phosphatidylglycerophosphate. CDP-diacylglycerol + sn-Glycerol 3-phosphate <=> CMP + Phosphatidylglycerophosphate (R01801, EC 2.7.8.5). Catalysed by CDP-diacylglycerol---glycerol-3-phosphate 3-phosphatidyltransferase: pgsA (QMP25_09960).
- Phosphatidylglycerol => Cardiolipin. 2 Phosphatidylglycerol <=> Cardiolipin + Glycerol (R07390, EC 2.7.8.-). Catalysed by cardiolipin synthase A/B: cls (QMP25_05865), cls (QMP25_31925).
